# Carbapenem biosynthesis - Pleionea litopenaei
KEGG pathway plei00332
Organism: Pleionea litopenaei (Prokaryotes > Bacteria > other Gammaproteobacteria > Pleionea)
Genes are placed on KEGG's reference pathway by orthology. The organism may not use every step.
Class: Metabolism > Biosynthesis of other secondary metabolites

Reactions:
L-Glutamate => L-Glutamyl 5-phosphate. ATP + L-Glutamate <=> ADP + L-Glutamyl 5-phosphate (R00239, EC 2.7.2.11). Catalysed by glutamate 5-kinase: proB (Q9312_02285), proB (Q9312_10615).
L-Glutamyl 5-phosphate => L-Glutamate 5-semialdehyde. L-Glutamate 5-semialdehyde + Orthophosphate + NADP+ <=> L-Glutamyl 5-phosphate + NADPH + H+ (R03313, EC 1.2.1.41). Catalysed by glutamate-5-semialdehyde dehydrogenase: Q9312_10610.
